A KEGG organism pathway
Organism: Candidatus Nanosynbacter lyticus (Prokaryotes > Bacteria > Bacteria incertae sedis > Nanosynbacter)
Genes are placed on KEGG's reference pathway by orthology. The organism may not use every step.

[Genes]
  TM7x_02075: DNA-directed RNA polymerase subunit beta [K03043; EC 2.7.7.6]
  TM7x_02070: DNA-directed RNA polymerase subunit beta' [K03046; EC 2.7.7.6]
  TM7x_01820: DNA-directed RNA polymerase subunit alpha [K03040; EC 2.7.7.6]

This pathway is RNA polymerase - Candidatus Nanosynbacter lyticus.
KEGG pathway sox03020
Class: Genetic Information Processing > Transcription
